Glycolysis in Caloenas nicobarica

Class: Carbohydrate degradation. Proteins placed by automatic annotation (unreviewed entries).

Sub-pathway: D-glyceraldehyde 3-phosphate and glycerone phosphate from D-glucose
Step 1 of 4: hexokinase (EC 2.7.1.1); glucokinase (EC 2.7.1.2). Genes: Hk1_1 (CALNIC_R08913, A0A7K6STI1), Hk1_0 (CALNIC_R08834, A0A7K6SV39), Hk2 (CALNIC_R03863, A0A7K6TB14)
  D-glucose + ATP = D-glucose 6-phosphate + ADP + H(+) [RHEA:17825]
  a D-hexose + ATP = a D-hexose 6-phosphate + ADP + H(+) [RHEA:22740]
  D-fructose + ATP = D-fructose 6-phosphate + ADP + H(+) [RHEA:16125]
Step 1 of 4: hexokinase (EC 2.7.1.1); glucokinase (EC 2.7.1.2); mannokinase (EC 2.7.1.7). Genes: Gck (CALNIC_R03867, A0A7K6T9F9)
  D-glucose + ATP = D-glucose 6-phosphate + ADP + H(+) [RHEA:17825]
  a D-hexose + ATP = a D-hexose 6-phosphate + ADP + H(+) [RHEA:22740]
  D-fructose + ATP = D-fructose 6-phosphate + ADP + H(+) [RHEA:16125]
  D-mannose + ATP = D-mannose 6-phosphate + ADP + H(+) [RHEA:11028]
Step 2 of 4: glucose-6-phosphate isomerase (EC 5.3.1.9). Genes: Gpi (CALNIC_R04774, A0A7K6SYI2)
  alpha-D-glucose 6-phosphate = beta-D-fructose 6-phosphate [RHEA:11816]
Step 3 of 4: 6-phosphofructokinase (EC 2.7.1.11). Genes: Pfkp (CALNIC_R00069, A0A7K6SSX2), Pfkl_0 (CALNIC_R13251, A0A7K6TCM9), Pfkl_1 (CALNIC_R08611, A0A7K6TK18), Pfkm (CALNIC_R08391, A0A7K6TM73)
  beta-D-fructose 6-phosphate + ATP = beta-D-fructose 1,6-bisphosphate + ADP + H(+) [RHEA:16109]
Step 4 of 4: fructose-bisphosphate aldolase (EC 4.1.2.13). Genes: Aldoc (CALNIC_R06882, A0A7K6T5T5)
  beta-D-fructose 1,6-bisphosphate = D-glyceraldehyde 3-phosphate + dihydroxyacetone phosphate [RHEA:14729]

Sub-pathway: D-glyceraldehyde 3-phosphate from glycerone phosphate
Step 1 of 1: triose-phosphate isomerase (EC 5.3.1.1); methylglyoxal synthase (EC 4.2.3.3). Genes: Tpi1 (CALNIC_R01245, A0A7K6T408)
  D-glyceraldehyde 3-phosphate = dihydroxyacetone phosphate [RHEA:18585]
  dihydroxyacetone phosphate = methylglyoxal + phosphate [RHEA:17937]

Sub-pathway: pyruvate from D-glyceraldehyde 3-phosphate
Step 1 of 5: glyceraldehyde-3-phosphate dehydrogenase (phosphorylating) (EC 1.2.1.12); glyceraldehyde-3-phosphate dehydrogenase (NAD(P)(+)) (phosphorylating) (EC 1.2.1.59). Genes: Gapdh (CALNIC_R01259, A0A7K6T442)
  D-glyceraldehyde 3-phosphate + phosphate + NAD(+) = (2R)-3-phospho-glyceroyl phosphate + NADH + H(+) [RHEA:10300]
  S-nitroso-L-cysteinyl-[GAPDH] + L-cysteinyl-[protein] = L-cysteinyl-[GAPDH] + S-nitroso-L-cysteinyl-[protein] [RHEA:66684]
Step 2 of 5: phosphoglycerate kinase (EC 2.7.2.3). Genes: Pgk (CALNIC_R13534, A0A7K6SY37)
  (2R)-3-phosphoglycerate + ATP = (2R)-3-phospho-glyceroyl phosphate + ADP [RHEA:14801]
Step 4 of 5: phosphopyruvate hydratase (EC 4.2.1.11). Genes: Eno4 (CALNIC_R05845, A0A7K6SUF3), Eno1 (CALNIC_R07116, A0A7K6T1X1)
  (2R)-2-phosphoglycerate = phosphoenolpyruvate + H2O [RHEA:10164]
Step 5 of 5: pyruvate kinase (EC 2.7.1.40). Genes: Pkm (CALNIC_R09144, A0A7K6SWM4)
  pyruvate + ATP = phosphoenolpyruvate + ADP + H(+) [RHEA:18157]

Not placed at a step:
Other members. Genes: Eno2 (CALNIC_R01246, A0A7K6T3W1), Eno3 (CALNIC_R13255, A0A7K6TJI2)
